Target: Ago3
Organism: Rattus norvegicus (translated from human by orthology)
Evidence: text mining, prediction, high-throughput screens or automatic expansion of pathway diagrams; not curated as such by hand
Identifier: F1LUS2

Text-mined or predicted regulation:
1. E2f4 regulates transcription of Ago3 [PAZAR, DoRothEA confidence D; PMID 21247883]
2. Esr1 induces transcription of Ago3 [ExTRI; PMID 18787018]
3. Transcription factors without a cited paper, each regulates transcription of Ago3: A0A8I5ZMQ8, Egr1, Ets1, Foxa1, Mitf, Tfap2c [PAZAR, DoRothEA confidence D]; A6JL60 [ENCODE-proximal]; Gata3 [JASPAR, PAZAR, DoRothEA confidence C]